Phenylalanine metabolism - Renibacterium salmoninarum
KEGG pathway rsa00360
Organism: Renibacterium salmoninarum (Prokaryotes > Bacteria > Actinomycetota > Renibacterium)
Genes are placed on KEGG's reference pathway by orthology. The organism may not use every step.
Class: Metabolism > Amino acid metabolism

## Phenylacetate degradation, phenylaxetate => acetyl-CoA/succinyl-CoA (module M00878, partly present)
1) Phenylacetic acid => Phenylacetyl-CoA. ATP + Phenylacetic acid + CoA <=> AMP + Diphosphate + Phenylacetyl-CoA (R02539, EC 6.2.1.30). Catalysed by phenylacetate-CoA ligase: RSal33209_2673.
2) Phenylacetyl-CoA => 2-(1,2-Epoxy-1,2-dihydrophenyl)acetyl-CoA. Phenylacetyl-CoA + Oxygen + NADPH + H+ <=> 2-(1,2-Epoxy-1,2-dihydrophenyl)acetyl-CoA + H2O + NADP+ (R09838, EC 1.14.13.149). Catalysed by ring-1,2-phenylacetyl-CoA epoxidase subunit PaaA: paaA (RSal33209_2662); ring-1,2-phenylacetyl-CoA epoxidase subunit PaaB: paaB (RSal33209_2661); ring-1,2-phenylacetyl-CoA epoxidase subunit PaaC: paaC (RSal33209_2660); ring-1,2-phenylacetyl-CoA epoxidase subunit PaaD: paaD (RSal33209_2659); ring-1,2-phenylacetyl-CoA epoxidase subunit PaaE: RSal33209_2658.
3) 2-(1,2-Epoxy-1,2-dihydrophenyl)acetyl-CoA => 2-Oxepin-2(3H)-ylideneacetyl-CoA. Reaction R09837. No gene is listed for this step.
4) 2-Oxepin-2(3H)-ylideneacetyl-CoA => 3-Oxo-5,6-dehydrosuberyl-CoA semialdehyde. 2-Oxepin-2(3H)-ylideneacetyl-CoA + H2O <=> 3-Oxo-5,6-dehydrosuberyl-CoA semialdehyde (R09836, EC 3.3.2.12). Catalysed by oxepin-CoA hydrolase / 3-oxo-5,6-dehydrosuberyl-CoA semialdehyde dehydrogenase: RSal33209_2681.
5) 3-Oxo-5,6-dehydrosuberyl-CoA semialdehyde => 3-Oxo-5,6-dehydrosuberyl-CoA. 3-Oxo-5,6-dehydrosuberyl-CoA semialdehyde + NADP+ + H2O <=> 3-Oxo-5,6-dehydrosuberyl-CoA + NADPH + H+ (R09820, EC 1.2.1.91). Catalysed by oxepin-CoA hydrolase / 3-oxo-5,6-dehydrosuberyl-CoA semialdehyde dehydrogenase: RSal33209_2681.
6) 3-Oxo-5,6-dehydrosuberyl-CoA => 5-Carboxy-2-pentenoyl-CoA. Reaction R09839. No gene is listed for this step.
7) 5-Carboxy-2-pentenoyl-CoA => (3S)-3-Hydroxyadipyl-CoA. 5-Carboxy-2-pentenoyl-CoA + H2O <=> (3S)-3-Hydroxyadipyl-CoA (R06942, EC 4.2.1.17). Catalysed by enoyl-CoA hydratase: RSal33209_1848.
8) (3S)-3-Hydroxyadipyl-CoA => 3-Oxoadipyl-CoA. (3S)-3-Hydroxyadipyl-CoA + NAD+ <=> 3-Oxoadipyl-CoA + NADH + H+ (R06941, EC 1.1.1.157). Catalysed by 3-hydroxybutyryl-CoA dehydrogenase: RSal33209_2688.
9) 3-Oxoadipyl-CoA => Succinyl-CoA. Reaction R00829. No gene is listed for this step.

## Further reactions
- trans-Cinnamate => cis-3-(3-Carboxyethenyl)-3,5-cyclohexadiene-1,2-diol. trans-Cinnamate + Oxygen + NADH + H+ <=> cis-3-(3-Carboxyethenyl)-3,5-cyclohexadiene-1,2-diol + NAD+ (R06783, EC 1.14.12.19). Catalysed by 3-phenylpropionate/trans-cinnamate dioxygenase ferredoxin component: RSal33209_2237.
- Phenylpropanoate => cis-3-(Carboxy-ethyl)-3,5-cyclo-hexadiene-1,2-diol. Phenylpropanoate + Oxygen + NADH + H+ <=> cis-3-(Carboxy-ethyl)-3,5-cyclo-hexadiene-1,2-diol + NAD+ (R06782, EC 1.14.12.19). Catalysed by 3-phenylpropionate/trans-cinnamate dioxygenase ferredoxin component: RSal33209_2237.
- Phenylacetyl-CoA => Phenylacetic acid. Phenylacetyl-CoA + H2O <=> Phenylacetic acid + CoA (R09840, EC 3.1.2.-). Catalysed by acyl-CoA thioesterase: paaI (RSal33209_2672).
- Phenylpyruvate <=> L-Phenylalanine. L-Phenylalanine + 2-Oxoglutarate <=> Phenylpyruvate + L-Glutamate (R00694, EC 2.6.1.1, 2.6.1.9). Catalysed by aspartate aminotransferase: RSal33209_0658; histidinol-phosphate aminotransferase: RSal33209_0567, RSal33209_0735.
